GMP biosynthesis in Winogradskyella aurantia

Class: Purine metabolism. Proteins placed by automatic annotation (unreviewed entries).

Sub-pathway: GMP from XMP (L-Gln route)
Step 1 of 1: GMP synthase (glutamine-hydrolyzing) (EC 6.3.5.2). Genes: guaA (CA834_11355, A0A265UQD4)
  XMP + L-glutamine + ATP + H2O = GMP + L-glutamate + AMP + diphosphate + 2 H(+) [RHEA:11680]
